# Bacterial chemotaxis - Cylindrospermum stagnale
KEGG pathway csg02030
Organism: Cylindrospermum stagnale (Prokaryotes > Bacteria > Cyanobacteriota > Cylindrospermum)
Derived from the reference map by orthology, which does not show that the pathway is active here.
Class: Cellular Processes > Cell motility

[Genes]
Cylst_5570: chemotaxis signal transduction protein [K03408]
Cylst_1816: chemotaxis response regulator containing a CheY-like receiver domain and a methylesterase domain [K03412; EC 3.1.1.61, 3.5.1.44]
Cylst_1817: PAS domain S-box [K00575; EC 2.1.1.80]
